D-glucarate degradation in Dickeya fangzhongdai

Class: Carbohydrate acid metabolism. Proteins placed by automatic annotation (unreviewed entries).

Sub-pathway: 2,5-dioxopentanoate from D-glucarate
Step 1 of 2: glucarate dehydratase (EC 4.2.1.40). Genes: gudD (CVE23_17785, A0A2K8QQ67)
  D-glucarate = 5-dehydro-4-deoxy-D-glucarate + H2O [RHEA:14573]
